Organism: Deinococcus geothermalis DSM 11300. Proteins placed by automatic annotation (unreviewed entries).

Sub-pathway: D-glyceraldehyde 3-phosphate and acetaldehyde from 2-deoxy-alpha-D-ribose 1-phosphate
Step 2 of 2: deoxyribose-phosphate aldolase (EC 4.1.2.4). Genes: deoC (Dgeo_1266, Q1IYX2)
  2-deoxy-D-ribose 5-phosphate = D-glyceraldehyde 3-phosphate + acetaldehyde [RHEA:12821]

Pathway: 2-deoxy-D-ribose 1-phosphate degradation (carbohydrate degradation) in Deinococcus geothermalis DSM 11300.
